Pathway: Coronavirus disease - COVID-19 - Neogale vison (American mink)
KEGG pathway nvs05171
Organism: Neogale vison (American mink) (Eukaryotes > Animals > Mammals > Carnivora)
Genes are placed on KEGG's reference pathway by orthology. The organism may not use every step.
Class: Human Diseases > Infectious disease: viral

Interactions and regulation (reference wiring, genes placed by orthology):
- Angiotensin II activates AGTR1.
- ACE2 has lost its interaction with Angiotensin (1-7).
- Angiotensin (1-7) has lost its interaction with MAS1.
- CYBB activates Superoxide/Hydrogen peroxide.
- Superoxide/Hydrogen peroxide activates NFKB1/RELA.
- NFKB1/RELA induces expression of TNF, IL6, IL1B, IL12A/IL12B, 122913960 [MMP3], MMP1/122913961 [MMP1], 122907669 [CCL2] and CXCL8.
- TNF activates TNFRSF1A.
- TNFRSF1A indirectly activates NFKBIA/NFKBIB.
- HBEGF activates EGFR.
- ADAM17 activates TNF, HBEGF and IL6R.
- RNA has lost its interaction with the complex of RPS2 group (RPS2, RPS3, RPS5, RPS6, RPS7, RPS8, RPS9, RPS10, RPS11, RPS13, RPS14, RPS15, RPS15A, RPS16, RPS19, RPS20, RPS23, RPS26, RPS27L, RPS27A, RPS28, FAU, RPSA, 122905038 [RP-S2e], 122896591 [RP-S7e], 122906533 [RP-S12e], 122914267 [RP-S13e], 122891057 [RP-S14e], 122891737 [RP-S15Ae], 122910718 [RP-S16e], 122918005 [RP-S20e], 122893509 [RP-S24e], 122899003 [RP-S24e], 122904627 [RP-S24e], 122904720 [RP-S24e], 122911383 [RP-S24e], 122913280 [RP-S24e], 122894694 [RP-S27e], 122907279 [RP-S27Ae], 122912786 [RP-S27Ae], 122901936 [RP-S29e], 122896534 [RP-S30e], 122891782 [RP-SAe]) + RPL3 group (RPL3, RPL3L, RPL4, RPL7, RPL7A, RPL8, RPL10L, RPL10, RPL10A, RPL13, RPL13A, RPL14, RPL15, RPL18, RPL18A, RPL19, RPL23, RSL24D1, RPL24, RPL26L1, RPL26, RPL27, RPL28, RPL35, RPL36, RPL37, RPL38, RPL39, UBA52, RPL36AL, RPL36A, RPLP0, RPLP1, RPLP2, 122893343 [RP-L6e], 122890482 [RP-L7e], 122890908 [RP-L10e], 122899760 [RP-L10Ae], 122913007 [RP-L10Ae], 122891497 [RP-L11e], 122893191 [RP-L12e], 122898742 [RP-L21e], 122903491 [RP-L23e], 122893554 [RP-L23Ae], 122900674 [RP-L23Ae], 122916943 [RP-L23Ae], 122910363 [RP-L28e], 122910102 [RP-L31e], 122896828 [RP-L32e], 122903584 [RP-L32e], 122918147 [RP-L34e], 122891368 [RP-L35Ae], 122893850 [RP-L35Ae], 122913591 [RP-L37e], 122889225 [RP-L37Ae], 122904085 [RP-L37Ae], 122891960 [RP-L39e], 122895509 [RP-L39e], 122901915 [RP-L39e], 122903474 [RP-L39e], 122900613 [RP-L40e], 122901119 [RP-L40e], 122891447 [RP-L44e], 122907780 [RP-L44e], 122911914 [RP-LP0]).
- IL6 activates IL6R.
- IL6R activates IL6ST.
- IL6ST activates JAK1.
- JAK1 activates STAT3.
- STAT3 activates NFKB1/RELA.
- IL6 activates the complex of IL6R + IL6ST.
- The complex of IL6R + IL6ST activates JAK1.
- SYK activates PIK3CD group (PIK3CD, PIK3CA, PIK3CB, PIK3R3, PIK3R2, PIK3R1) and PLCG1/PLCG2.
- PLCG1/PLCG2 activates Diacylglycerol.
- Diacylglycerol activates PRKCA/PRKCB/PRKCG.
- TLR2/TLR4 activates MYD88.
- MYD88 activates IRAK1/IRAK4.
- IRAK1/IRAK4 activates TRAF6.
- TRAF6 activates the complex of MAP3K7 + TAB2.
- TLR7/TLR8 activates IRAK1/IRAK4.
- TLR3 activates TRAF3.
- TRAF3 activates the complex of IKBKE + TBK1.
- The complex of IKBKE + TBK1 activates IRF3 by phosphorylation.
- IRF3 induces expression of 122916735 [IFNA] group (122916735 [IFNA], 122916921 [IFNA], 122916922 [IFNA], 122916923 [IFNA], 122916924 [IFNA], 122916925 [IFNA], 122916926 [IFNA], 122916927 [IFNA], 122916929 [IFNA], 122916930 [IFNA], 122916931 [IFNA], 122916932 [IFNA], 122916933 [IFNA], 122916934 [IFNA], 122916935 [IFNA], 122916936 [IFNA], 122916937 [IFNA], 122917563 [IFNA], 122917564 [IFNA]) and IFNB1.
- MAP3K7 indirectly activates MAPK10/MAPK8/MAPK9.
- MAP3K7 activates CHUK/IKBKB/IKBKG by phosphorylation.
- MAPK10/MAPK8/MAPK9 activates JUN/FOS by phosphorylation.
- CHUK/IKBKB/IKBKG phosphorylates NFKBIB/NFKBIA.
- NFKB1/RELA induces expression of NLRP3.
- ISG15 binds IFIH1.
- IFIH1 activates MAVS.
- MAVS activates TRAF3.
- RIGI activates MAVS.
- ISG15 binds IRF3.
- CGAS activates Cyclic GMP-AMP.
- Cyclic GMP-AMP activates STING1.
- STING1 binds TBK1.
- TBK1 activates IRF3.
- IFNAR1/IFNAR2 binds JAK1/TYK2.
- JAK1/TYK2 activates STAT1 and STAT2 by phosphorylation.
- STAT2 binds IRF9.
- IRF9 induces expression of ADAR, OAS1/OAS2, MX1/MX2 and EIF2AK2.
- STAT1 binds IRF9.
- C1QA group (C1QA, C1QB, C1QC, C1R, C1S) activates C2 and C4A.
- CFB activates C3.
- C3 activates C3AR1.
- C5 activates C5 group (C5, C6, C7, C8A, C8B, C8G, C9) and C5AR1.
- C5AR1 indirectly activates SELP/122896602 [SELP] and VWF.
- C6 group (C6, C7, C8A, C8B, C8G, C9) activates C5 group.
- MBL2 activates MASP1/MASP2.
- MASP1/MASP2 activates MASP1 and F2.
- MASP1 activates 122910832 [CFD].
- 122910832 [CFD] activates C3.
- F2 activates F13A1/F13B.

Genes:
- PIK3CD (122899425): phosphatidylinositol 4,5-bisphosphate 3-kinase catalytic subunit delta isoform isoform X1 [K00922; EC 2.7.1.153]
- PIK3CA (122908712): phosphatidylinositol 4,5-bisphosphate 3-kinase catalytic subunit alpha isoform [K00922; EC 2.7.1.153]
- PIK3CB (122908899): phosphatidylinositol 4,5-bisphosphate 3-kinase catalytic subunit beta isoform [K00922; EC 2.7.1.153]
- PLCG1 (122916074): 1-phosphatidylinositol 4,5-bisphosphate phosphodiesterase gamma-1 isoform X1 [K01116; EC 3.1.4.11]
- 122906093: angiotensin-converting enzyme [K01283; EC 3.4.15.1]
- 122907308: angiotensin-converting enzyme-like protein Ace3 [K01283; EC 3.4.15.1]
- F2 (122912887): prothrombin [K01313; EC 3.4.21.5]
- C1R (122891966): complement C1r subcomponent [K01330; EC 3.4.21.41]
- C1S (122891831): complement C1s subcomponent [K01331; EC 3.4.21.42]
- C2 (122911435): complement C2 [K01332; EC 3.4.21.43]
- 122910832: complement factor D-like [K01334; EC 3.4.21.46]
- CFB (122911427): complement factor B [K01335; EC 3.4.21.47]
- MMP1 (122912251): interstitial collagenase [K01388; EC 3.4.24.7]
- 122913961: interstitial collagenase-like [K01388; EC 3.4.24.7]
- 122913960: stromelysin-1 [K01394; EC 3.4.24.17]
- NFKB1 (122889330): nuclear factor NF-kappa-B p105 subunit isoform X1 [K02580]
- NFKBIB (122911650): NF-kappa-B inhibitor beta isoform X1 [K02581]
- PIK3R3 (122899916): phosphatidylinositol 3-kinase regulatory subunit gamma [K02649]
- PIK3R2 (122909588): phosphatidylinositol 3-kinase regulatory subunit beta [K02649]
- PIK3R1 (122918946): phosphatidylinositol 3-kinase regulatory subunit alpha isoform X1 [K02649]
- PRKCA (122906063): protein kinase C alpha type [K02677; EC 2.7.11.13]
- 122899760: LOW QUALITY PROTEIN: 60S ribosomal protein L10a-like [K02865]
- RPL10A (122910155): 60S ribosomal protein L10a isoform X1 [K02865]
- 122913007: 60S ribosomal protein L10a-like [K02865]
- 122890908: large subunit ribosomal protein L10e [K02866]
- RPL10L (122893192): large subunit ribosomal protein L10e [K02866]
- RPL10 (122897676): large subunit ribosomal protein L10e [K02866]
- 122891497: 60S ribosomal protein L11-like [K02868]
- 122893191: 60S ribosomal protein L12-like [K02870]
- RPL13A (122911822): large subunit ribosomal protein L13Ae [K02872]
- RPL13 (122913724): large subunit ribosomal protein L13e [K02873]
- RPL14 (122908970): large subunit ribosomal protein L14e [K02875]
- RPL15 (122909025): large subunit ribosomal protein L15e [K02877]
- RPL18A (122909600): large subunit ribosomal protein L18Ae [K02882]
- RPL18 (122911864): large subunit ribosomal protein L18e [K02883]
- RPL19 (122906307): large subunit ribosomal protein L19e [K02885]
- 122898742: 60S ribosomal protein L21-like [K02889]
- 122893554: 60S ribosomal protein L23a-like [K02893]
- 122900674: 60S ribosomal protein L23a-like [K02893]
- 122916943: 60S ribosomal protein L23a-like [K02893]
- 122903491: large subunit ribosomal protein L23e [K02894]
- RPL23 (122906311): large subunit ribosomal protein L23e [K02894]
- RSL24D1 (122893662): large subunit ribosomal protein L24e [K02896]
- RPL24 (122908460): large subunit ribosomal protein L24e [K02896]
- RPL26L1 (122892736): large subunit ribosomal protein L26e [K02898]
- RPL26 (122906745): large subunit ribosomal protein L26e [K02898]
- RPL27 (122906165): large subunit ribosomal protein L27e [K02901]
- 122910363: large subunit ribosomal protein L28e [K02903]
- RPL28 (122912176): large subunit ribosomal protein L28e [K02903]
- 122910102: LOW QUALITY PROTEIN: 60S ribosomal protein L31-like [K02910]
- 122896828: 60S ribosomal protein L32-like [K02912]
- 122903584: 60S ribosomal protein L32-like [K02912]
- 122918147: 60S ribosomal protein L34-like [K02915]
- 122891368: 60S ribosomal protein L35a-like [K02917]
- 122893850: 60S ribosomal protein L35a-like [K02917]
- RPL35 (122917256): large subunit ribosomal protein L35e [K02918]
- RPL36 (122909838): large subunit ribosomal protein L36e [K02920]
- 122889225: 60S ribosomal protein L37a-like [K02921]
- 122904085: 60S ribosomal protein L37a-like [K02921]
- RPL37 (122894734): 60S ribosomal protein L37 [K02922]
- 122913591: 60S ribosomal protein L37-like [K02922]
- RPL38 (122906023): large subunit ribosomal protein L38e [K02923]
- 122891960: 60S ribosomal protein L39-like [K02924]
- 122895509: 60S ribosomal protein L39-like [K02924]
- RPL39 (122897551): 60S ribosomal protein L39 [K02924]
- 122901915: 60S ribosomal protein L39-like [K02924]
- 122903474: putative 60S ribosomal protein L39-like 5 [K02924]
- RPL3 (122891118): large subunit ribosomal protein L3e [K02925]
- RPL3L (122896180): large subunit ribosomal protein L3e [K02925]
- 122900613: ubiquitin-large subunit ribosomal protein L40e [K02927]
- 122901119: ubiquitin-large subunit ribosomal protein L40e [K02927]
- UBA52 (122909577): ubiquitin-60S ribosomal protein L40 [K02927]
- 122891447: large subunit ribosomal protein L44e [K02929]
- RPL36AL (122893057): large subunit ribosomal protein L44e [K02929]
- RPL36A (122897195): large subunit ribosomal protein L44e [K02929]
- 122907780: large subunit ribosomal protein L44e [K02929]
- RPL4 (122894650): large subunit ribosomal protein L4e [K02930]
- 122893343: 60S ribosomal protein L6-like [K02934]
- RPL7A (122917088): large subunit ribosomal protein L7Ae [K02936]
- 122890482: large subunit ribosomal protein L7e [K02937]
- RPL7 (122904519): large subunit ribosomal protein L7e [K02937]
- RPL8 (122904198): large subunit ribosomal protein L8e [K02938]
- RPLP0 (122903365): large subunit ribosomal protein LP0 [K02941]
- 122911914: large subunit ribosomal protein LP0 [K02941]
- RPLP1 (122894662): 60S acidic ribosomal protein P1 [K02942]
- RPLP2 (122914583): large subunit ribosomal protein LP2 [K02943]
- RPS10 (122910423): small subunit ribosomal protein S10e [K02947]
- RPS11 (122911821): small subunit ribosomal protein S11e [K02949]
- 122906533: small subunit ribosomal protein S12e [K02951]
- RPS13 (122912752): small subunit ribosomal protein S13e [K02953]
- 122914267: small subunit ribosomal protein S13e [K02953]
- 122891057: small subunit ribosomal protein S14e [K02955]
- RPS14 (122894031): small subunit ribosomal protein S14e [K02955]
- 122891737: small subunit ribosomal protein S15Ae [K02957]
- RPS15A (122895513): small subunit ribosomal protein S15Ae [K02957]
- RPS15 (122909948): small subunit ribosomal protein S15e [K02958]
- 122910718: small subunit ribosomal protein S16e [K02960]
- RPS16 (122912022): small subunit ribosomal protein S16e [K02960]
- RPS19 (122912003): small subunit ribosomal protein S19e [K02966]
- RPS20 (122904586): small subunit ribosomal protein S20e [K02969]
- 122918005: small subunit ribosomal protein S20e [K02969]
- RPS23 (122901071): small subunit ribosomal protein S23e [K02973]
- 122893509: 40S ribosomal protein S24-like [K02974]
- 122899003: 40S ribosomal protein S24-like [K02974]
- 122904627: 40S ribosomal protein S24-like [K02974]
- 122904720: 40S ribosomal protein S24-like [K02974]
- 122911383: 40S ribosomal protein S24-like [K02974]
- 122913280: 40S ribosomal protein S24-like [K02974]
- RPS26 (122891984): small subunit ribosomal protein S26e [K02976]
- 122907279: ubiquitin-small subunit ribosomal protein S27Ae [K02977]
- 122912786: ubiquitin-small subunit ribosomal protein S27Ae [K02977]
- RPS27A (122916487): ubiquitin-40S ribosomal protein S27a [K02977]
- RPS27L (122893572): small subunit ribosomal protein S27e [K02978]
- 122894694: small subunit ribosomal protein S27e [K02978]
- RPS28 (122909804): small subunit ribosomal protein S28e [K02979]
- 122901936: 40S ribosomal protein S29 [K02980]
- RPS2 (122896179): small subunit ribosomal protein S2e [K02981]
- 122905038: small subunit ribosomal protein S2e [K02981]
- 122896534: small subunit ribosomal protein S30e [K02983]
- FAU (122913099): small subunit ribosomal protein S30e [K02983]
- RPS3 (122912576): small subunit ribosomal protein S3e [K02985]
- RPS5 (122912114): small subunit ribosomal protein S5e [K02989]
- RPS6 (122917575): 40S ribosomal protein S6 [K02991]
- 122896591: small subunit ribosomal protein S7e [K02993]
- RPS7 (122915346): small subunit ribosomal protein S7e [K02993]
- RPS8 (122899885): small subunit ribosomal protein S8e [K02995]
- RPS9 (122911677): small subunit ribosomal protein S9e [K02997]
- 122891782: small subunit ribosomal protein SAe [K02998]
- RPSA (122909061): small subunit ribosomal protein SAe [K02998]
- TNF (122899945): tumor necrosis factor isoform X1 [K03156]
- TNFRSF1A (122892505): tumor necrosis factor receptor superfamily member 1A [K03158]
- TRAF3 (122894215): TNF receptor-associated factor 3 isoform X1 [K03174]
- TRAF6 (122912847): TNF receptor-associated factor 6 [K03175; EC 2.3.2.27]
- VWF (122892370): von Willebrand factor [K03900]
- FGA (122890507): fibrinogen alpha chain [K03903]
- FGB (122890506): fibrinogen beta chain [K03904]
- FGG (122890508): fibrinogen gamma chain isoform X1 [K03905]
- F13B (122918169): coagulation factor XIII B chain [K03906]
- F13A1 (122912523): coagulation factor XIII A chain [K03917; EC 2.3.2.13]
- C1QA (122898607): complement C1q subcomponent subunit A [K03986]
- C1QB (122898609): complement C1q subcomponent subunit B [K03987]
- C1QC (122898608): complement C1q subcomponent subunit C [K03988]
- C4A (122911388): complement C4-A [K03989]
- C3 (122909817): complement C3 [K03990]
- MBL2 (122898923): mannose-binding protein C [K03991]
- MASP1 (122908793): mannan-binding lectin serine protease 1 isoform X1 [K03992; EC 3.4.21.-]
- MASP2 (122899442): mannan-binding lectin serine protease 2 [K03993; EC 3.4.21.104]
- C5 (122917302): complement C5 [K03994]
- C6 (122902234): complement component C6 [K03995]
- C7 (122894712): complement component C7 [K03996]
- C8A (122898712): complement component C8 alpha chain [K03997]
- C8B (122898714): complement component C8 beta chain [K03998]
- C8G (122917082): complement component C8 gamma chain [K03999]
- C9 (122902240): complement component C9 [K04000]
- C3AR1 (122891436): C3a anaphylatoxin chemotactic receptor [K04009]
- C5AR1 (122913892): C5a anaphylatoxin chemotactic receptor 1 [K04010]
- AGTR1 (122910442): type-1 angiotensin II receptor [K04166]
- MAS1 (122897139): proto-oncogene Mas [K04303]
- EGFR (122904647): epidermal growth factor receptor [K04361; EC 2.7.10.1]
- MAPK3 (122895342): mitogen-activated protein kinase 3 [K04371; EC 2.7.11.24]
- MAPK1 (122903200): mitogen-activated protein kinase 1 [K04371; EC 2.7.11.24]
- FOS (122893478): proto-oncogene c-Fos [K04379]
- TAB2 (122905565): TGF-beta-activated kinase 1 and MAP3K7-binding protein 2 [K04404]
- MAP3K7 (122904521): mitogen-activated protein kinase kinase kinase 7 isoform X1 [K04427; EC 2.7.11.25]
- MAPK10 (122889452): mitogen-activated protein kinase 10 isoform X1 [K04440; EC 2.7.11.24]
- MAPK8 (122900866): mitogen-activated protein kinase 8 isoform X1 [K04440; EC 2.7.11.24]
- MAPK9 (122915651): mitogen-activated protein kinase 9 isoform X1 [K04440; EC 2.7.11.24]
- MAPK12 (122891909): mitogen-activated protein kinase 12 isoform X1 [K04441; EC 2.7.11.24]
- MAPK11 (122891975): mitogen-activated protein kinase 11 [K04441; EC 2.7.11.24]
- MAPK13 (122910068): mitogen-activated protein kinase 13 isoform X1 [K04441; EC 2.7.11.24]
- MAPK14 (122910086): mitogen-activated protein kinase 14 isoform X1 [K04441; EC 2.7.11.24]
- JUN (122900023): transcription factor AP-1 [K04448]
- CHUK (122901015): inhibitor of nuclear factor kappa-B kinase subunit alpha isoform X1 [K04467; EC 2.7.11.10]
- IL1B (122915760): interleukin-1 beta [K04519]
- STAT3 (122906196): signal transducer and activator of transcription 3 isoform X1 [K04692]
- IRF9 (122894438): interferon regulatory factor 9 [K04693]
- MYD88 (122909079): myeloid differentiation primary response protein MyD88 isoform X1 [K04729]
- IRAK1 (122896442): interleukin-1 receptor-associated kinase 1 [K04730; EC 2.7.11.1]
- IRAK4 (122891544): interleukin-1 receptor-associated kinase 4 isoform X1 [K04733; EC 2.7.11.1]
- NFKBIA (122893621): NF-kappa-B inhibitor alpha [K04734]
- RELA (122913121): transcription factor p65 [K04735]
- IL6R (122918234): interleukin-6 receptor subunit alpha isoform X1 [K05055]
- IL6ST (122889456): interleukin 6 signal transducer [K05060]
- IFNAR1 (122908330): interferon alpha/beta receptor 1 [K05130]
- IFNAR2 (122908332): interferon alpha/beta receptor 2 isoform X1 [K05131]
- TLR3 (122889967): toll-like receptor 3 [K05401]
- TLR7 (122897207): LOW QUALITY PROTEIN: toll-like receptor 7 [K05404]
- IL6 (122904064): interleukin-6 [K05405]
- IL12A (122910459): interleukin-12 subunit alpha [K05406]
- TBK1 (122891093): serine/threonine-protein kinase TBK1 [K05410; EC 2.7.11.10]
- IRF3 (122911811): interferon regulatory factor 3 isoform X1 [K05411]
- 122916735: interferon alpha [K05414]
- 122916921: interferon alpha [K05414]
- 122916922: interferon alpha [K05414]
- 122916923: interferon alpha [K05414]
- 122916924: interferon alpha [K05414]
- 122916925: interferon alpha [K05414]
- 122916926: interferon alpha [K05414]
- 122916927: interferon alpha [K05414]
- 122916929: interferon alpha [K05414]
- 122916930: interferon alpha [K05414]
- 122916931: interferon alpha [K05414]
- 122916932: interferon alpha [K05414]
- 122916933: interferon alpha [K05414]
- 122916934: interferon alpha [K05414]
- 122916935: interferon alpha [K05414]
- 122916936: interferon alpha [K05414]
- 122916937: interferon alpha [K05414]
- 122917563: interferon alpha [K05414]
- 122917564: interferon alpha [K05414]
- IFNB1 (122916938): interferon beta [K05415]
- CSF3 (122906294): granulocyte colony-stimulating factor [K05423]
- IL12B (122901988): interleukin-12 subunit beta [K05425]
- CSF2 (122901675): granulocyte-macrophage colony-stimulating factor [K05427]
- IL2 (122890130): interleukin-2 [K05429]
- SYK (122917804): tyrosine-protein kinase SYK isoform X1 [K05855; EC 2.7.10.2]
- PLCG2 (122911198): 1-phosphatidylinositol 4,5-bisphosphate phosphodiesterase gamma-2 isoform X1 [K05859; EC 3.1.4.11]
- ADAM17 (122915325): disintegrin and metalloproteinase domain-containing protein 17 isoform X1 [K06059; EC 3.4.24.86]
- 122896602: LOW QUALITY PROTEIN: P-selectin-like [K06496]
- SELP (122918470): P-selectin isoform X1 [K06496]
- NRP1 (122891351): neuropilin 1 [K06724]
- IKBKB (122889856): inhibitor of nuclear factor kappa-B kinase subunit beta isoform X1 [K07209; EC 2.7.11.10]
- IKBKG (122897563): NF-kappa-B essential modulator isoform X1 [K07210]
- IKBKE (122918861): inhibitor of nuclear factor kappa-B kinase subunit epsilon isoform X1 [K07211; EC 2.7.11.10]
- HBEGF (122890805): heparin-binding EGF-like growth factor [K08523]
- TMPRSS2 (122908278): transmembrane protease serine 2 [K09633; EC 3.4.21.122]
- ACE2 (122897655): angiotensin-converting enzyme 2 [K09708; EC 3.4.17.23]
- CXCL8 (122919291): interleukin-8 [K10030]
- TLR2 (122889469): toll-like receptor 2 [K10159]
- TLR4 (122917312): toll-like receptor 4 [K10160]
- TLR8 (122896434): toll-like receptor 8 [K10170]
- JAK1 (122900048): tyrosine-protein kinase JAK1 [K11217; EC 2.7.10.2]
- TYK2 (122909735): non-receptor tyrosine-protein kinase TYK2 [K11219; EC 2.7.10.2]
- STAT1 (122902129): signal transducer and activator of transcription 1-alpha/beta [K11220]
- STAT2 (122891158): signal transducer and activator of transcription 2 isoform X1 [K11221]
- ISG15 (122898551): ubiquitin cross-reactive protein [K12159]
- RIGI (122917537): antiviral innate immune response receptor RIG-I isoform X1 [K12646; EC 5.6.2.6]
- IFIH1 (122902538): interferon-induced helicase C domain-containing protein 1 [K12647; EC 5.6.2.6]
- MAVS (122916229): mitochondrial antiviral-signaling protein [K12648]
- STING1 (122890962): stimulator of interferon genes protein [K12654]
- CXCL10 (122889150): C-X-C motif chemokine 10 [K12671]
- NLRP3 (122900479): NACHT, LRR and PYD domains-containing protein 3 [K12800]
- ADAR (122918238): double-stranded RNA-specific adenosine deaminase isoform X1 [K12968; EC 3.5.4.37]
- OAS1 (122903410): 2'-5'-oligoadenylate synthase 1 [K14216; EC 2.7.7.84]
- OAS2 (122903640): LOW QUALITY PROTEIN: 2'-5'-oligoadenylate synthase 2 [K14216; EC 2.7.7.84]
- 122907669: C-C motif chemokine 2 [K14624]
- MX1 (122908279): interferon-induced GTP-binding protein Mx1 isoform X1 [K14754]
- MX2 (122908280): interferon-induced GTP-binding protein Mx2 isoform X1 [K14754]
- EIF2AK2 (122915170): interferon-induced, double-stranded RNA-activated protein kinase isoform X1 [K16195; EC 2.7.11.1]
- CGAS (122899794): cyclic GMP-AMP synthase [K17834; EC 2.7.7.86]
- PRKCB (122895627): protein kinase C beta type isoform X1 [K19662; EC 2.7.11.13]
- PRKCG (122911685): protein kinase C gamma type [K19663; EC 2.7.11.13]
- CYBB (122897321): cytochrome b-245 heavy chain isoform X1 [K21421; EC 1.-.-.-]
